2025884.3 (emmamglass/ProbioticsAndWomensHealth): Fatty acid biosynthesis
Organism: Aggregatibacter kilianii
42 reactions and 21 genes.
The model file names no subsystems; reactions are grouped by the subsystem or pathway that their identifiers have in BiGG, VMH, KEGG or MetaCyc, so a group may be only a fragment of its pathway.
Identifiers like aap:NT05HA_1550 are KEGG genes, often of other species, which seem to stand in for this genome's matching genes.

- (R)-3-Hydroxyoctanoyl-[acyl-carrier protein] <=> (2E)-Octenoyl-[acp] + H2O in the cytosol. Fatty-Acid Synthase (EC 2.3.1.85, 2.3.1.86, 4.2.1.58), encoded by aap:NT05HA_1550 or aap:NT05HA_0871.
- NADPH + H+ + (2E)-Octenoyl-[acp] <=> NADP + Octanoyl-ACP in the cytosol. Enoyl-[Acyl-Carrier-Protein] Reductase (Nadph) (N-C8:0) (EC 1.3.1.10, 1.3.1.39, 2.3.1.85), encoded by aaz:ADJ80_06470.
- Octanoyl-ACP + Malonyl-acyl-carrierprotein- <=> CO2 + 3-oxodecanoyl-acp + ACP in the cytosol. 3-oxo-decanoyl-[acyl-carrier protein] synthase (EC 2.3.1.179, 2.3.1.180, 2.3.1.41), encoded by aaz:ADJ80_01450 or aaz:ADJ80_01330 or mali:EYF70_05635 or aok:A3BBH6_12050 or aseg:NCTC10977_01030 or aaz:ADJ80_01315 or deu:DBW_1780.
- NADP + (R)-3-Hydroxydecanoyl-[acyl-carrier protein] <=> 3-oxodecanoyl-acp + NADPH + H+ in the cytosol. (3R)-3-Hydroxydecanoyl-[acyl-carrier-protein]:NADP+ oxidoreductase (EC 1.1.1.100, 2.3.1.85, 2.3.1.86), encoded by aaz:ADJ80_01325 or aaz:ADJ80_00215.
- H+ + Malonyl-CoA + ACP <=> Malonyl-acyl-carrierprotein- + CoA in the cytosol. FabD (EC 2.3.1.39, 2.3.1.85, 2.3.1.86), encoded by aaz:ADJ80_00220.
- Butyryl-ACP + Malonyl-acyl-carrierprotein- <=> CO2 + 3-Oxohexanoyl-[acp] + ACP in the cytosol. 3-oxo-hexanoyl-[acyl-carrier protein] synthase (EC 2.3.1.179, 2.3.1.180, 2.3.1.41), encoded by aaz:ADJ80_01450 or aaz:ADJ80_01330 or mali:EYF70_05635 or aok:A3BBH6_12050 or aseg:NCTC10977_01030 or aaz:ADJ80_01315 or deu:DBW_1780.
- NADP + D-3-Hydroxyhexanoyl-[acp] <=> 3-Oxohexanoyl-[acp] + NADPH in the cytosol. 3-Hydroxyhexanoyl-[Acyl-Carrier Protein] Reductase (EC 1.1.1.100, 2.3.1.85, 2.3.1.86), encoded by aaz:ADJ80_01325 or aaz:ADJ80_00215.
- Myristoyl-ACP + Malonyl-acyl-carrierprotein- <=> CO2 + 3-oxohexadecanoyl-acp + ACP in the cytosol. 3-oxoacyl-[acyl-carrier-protein] synthase (EC 2.3.1.179, 2.3.1.180, 2.3.1.41), encoded by aaz:ADJ80_01450 or aaz:ADJ80_01330 or mali:EYF70_05635 or aok:A3BBH6_12050 or aseg:NCTC10977_01030 or aaz:ADJ80_01315 or deu:DBW_1780.
- NADP + 2 H+ + R-3-hydroxypalmitoyl-acyl-carrierprotein- <=> 3-oxohexadecanoyl-acp + NADPH in the cytosol. (3R)-3-Hydroxypalmitoyl-[acyl-carrier-protein]:NADP+ oxidoreductase (EC 1.1.1.100, 2.3.1.85, 2.3.1.86), encoded by aaz:ADJ80_01325 or aaz:ADJ80_00215.
- Dodecanoyl-ACP + Malonyl-acyl-carrierprotein- <=> CO2 + 3-oxotetradecanoyl-acp + ACP in the cytosol. Beta-Ketoacyl-Acp Synthetase (EC 2.3.1.179, 2.3.1.180, 2.3.1.41), encoded by aaz:ADJ80_01450 or aaz:ADJ80_01330 or mali:EYF70_05635 or aok:A3BBH6_12050 or aseg:NCTC10977_01030 or aaz:ADJ80_01315 or deu:DBW_1780.
- NADP + HMA <=> 3-oxotetradecanoyl-acp + NADPH in the cytosol. 3-Oxo-Meristoyl-[Acyl-Carrier Protein] Reductase (EC 1.1.1.100, 2.3.1.85, 2.3.1.86), encoded by aaz:ADJ80_01325 or aaz:ADJ80_00215.
- Hexanoyl-ACP + H+ + Malonyl-acyl-carrierprotein- <=> CO2 + 3-oxooctanoyl-acp + ACP in the cytosol. 3-oxo-octanoyl-[acyl-carrier protein] synthase (EC 2.3.1.179, 2.3.1.180, 2.3.1.41), encoded by aaz:ADJ80_01450 or aaz:ADJ80_01330 or mali:EYF70_05635 or aok:A3BBH6_12050 or aseg:NCTC10977_01030 or aaz:ADJ80_01315 or deu:DBW_1780.
- NADP + (R)-3-Hydroxyoctanoyl-[acyl-carrier protein] <=> 3-oxooctanoyl-acp + NADPH + H+ in the cytosol. (3R)-3-Hydroxyoctanoyl-[acyl-carrier-protein]:NADP+ oxidoreductase (EC 1.1.1.100, 2.3.1.85, 2.3.1.86), encoded by aaz:ADJ80_01325 or aaz:ADJ80_00215.
- Acetyl-ACP + Malonyl-acyl-carrierprotein- <=> CO2 + Acetoacetyl-ACP + ACP in the cytosol. Acetoacetyl-[Acyl-Carrier Protein] Synthase (EC 2.3.1.179, 2.3.1.180, 2.3.1.41), encoded by aaz:ADJ80_01450 or aaz:ADJ80_01330 or mali:EYF70_05635 or aok:A3BBH6_12050 or aseg:NCTC10977_01030 or aaz:ADJ80_01315 or deu:DBW_1780.
- NADP + (R)-3-Hydroxybutanoyl-[acyl-carrier protein] <=> Acetoacetyl-ACP + NADPH in the cytosol. (3R)-3-Hydroxybutanoyl-[acyl-carrier protein]:NADP+ oxidoreductase (EC 1.1.1.100, 2.3.1.85, 2.3.1.86), encoded by aaz:ADJ80_01325 or aaz:ADJ80_00215.
- Decanoyl-ACP + Malonyl-acyl-carrierprotein- <=> CO2 + 3-oxododecanoyl-acp + ACP in the cytosol. 3-oxo-dodecanoyl-[acyl-carrier protein] synthase (EC 2.3.1.179, 2.3.1.180, 2.3.1.41), encoded by aaz:ADJ80_01450 or aaz:ADJ80_01330 or mali:EYF70_05635 or aok:A3BBH6_12050 or aseg:NCTC10977_01030 or aaz:ADJ80_01315 or deu:DBW_1780.
- NADP + D-3-Hydroxydodecanoyl-[acp] <=> 3-oxododecanoyl-acp + NADPH in the cytosol. 3-Oxo-Dodecanoyl-[Acyl-Carrier Protein] Reductase (EC 1.1.1.100, 2.3.1.85, 2.3.1.86), encoded by aaz:ADJ80_01325 or aaz:ADJ80_00215.
- hexadecanoyl-acp + H+ + Malonyl-acyl-carrierprotein- <=> 3-Oxostearoyl-[acp] + CO2 + ACP in the cytosol. 3-Oxoacyl-[Acyl-Carrier-Protein] Synthase Homolog (EC 2.3.1.-, 2.3.1.179, 2.3.1.41), encoded by aaz:ADJ80_01450 or aaz:ADJ80_01330 or mali:EYF70_05635 or aok:A3BBH6_12050 or aseg:NCTC10977_01030 or aaz:ADJ80_01315 or deu:DBW_1780.
- Acetyl-CoA + ACP <=> CoA + Acetyl-ACP in the cytosol. acetyl-CoA:[acyl-carrier-protein] S-acetyltransferase (EC 2.3.1.179, 2.3.1.180, 2.3.1.38), no gene assigned.
- H2O + hexadecanoyl-acp <=> Palmitate + ACP in the cytosol. Oleoyl-[Acyl-Carrier-Protein] Hydrolase (EC 2.3.1.85, 3.1.2.14), no gene assigned.
- ATP + CoA + Palmitate => PPi + AMP + H+ + Palmitoyl-CoA in the cytosol. Acyl-Coenzyme A Ligase (EC 6.2.1.3), encoded by pku:AUO94_10315 or aaz:ADJ80_04880 or bgm:CAL15_20670 or aap:NT05HA_1058.
- NAD + Octanoyl-ACP <=> NADH + H+ + (2E)-Octenoyl-[acp] in the cytosol. Trans Oct-2-Enoyl-[Acp] Reductase (EC 1.3.1.9, 2.3.1.86), encoded by aaz:ADJ80_06470.
- D-3-Hydroxyhexanoyl-[acp] <=> (2E)-Hexenoyl-[acp] + H2O in the cytosol. Fatty-Acid Synthase (EC 2.3.1.85, 2.3.1.86, 4.2.1.58), encoded by aap:NT05HA_1550 or aap:NT05HA_0871.
- NADPH + H+ + (2E)-Hexenoyl-[acp] <=> NADP + Hexanoyl-ACP in the cytosol. Enoyl-[Acyl-Carrier-Protein] Reductase (Nadph) (N-C6:0) (EC 1.3.1.10, 1.3.1.39, 2.3.1.85), encoded by aaz:ADJ80_06470.
- NAD + Hexanoyl-ACP <=> NADH + H+ + (2E)-Hexenoyl-[acp] in the cytosol. Trans Hex-2-Enoyl-[Acp]-Reductase (EC 1.3.1.9, 2.3.1.86), encoded by aaz:ADJ80_06470.
- (R)-3-Hydroxydecanoyl-[acyl-carrier protein] <=> (2E)-Decenoyl-[acp] + H2O + H+ in the cytosol. Fatty-Acid Synthase (EC 2.3.1.85, 2.3.1.86, 4.2.1.58), encoded by aap:NT05HA_1550 or aap:NT05HA_0871.
- (2E)-Decenoyl-[acp] <=> cis-3-Decenoyl-[acyl-carrier protein] in the cytosol. decenoyl-[acyl-carrier-protein] delta2-trans-delta3-cis-isomerase (EC 5.3.3.14), encoded by aap:NT05HA_0871.
- NAD + Decanoyl-ACP <=> NADH + 2 H+ + (2E)-Decenoyl-[acp] in the cytosol. 2enoyl-acp reductase (c10:0) (EC 1.3.1.9, 2.3.1.86), encoded by aaz:ADJ80_06470.
- NADPH + 2 H+ + (2E)-Decenoyl-[acp] <=> NADP + Decanoyl-ACP in the cytosol. Enoyl-[Acyl-Carrier-Protein] Reductase (Nadph) (N-C10:0) (EC 1.3.1.10, 2.3.1.85), encoded by aaz:ADJ80_06470.
- (R)-3-Hydroxybutanoyl-[acyl-carrier protein] <=> But-2-enoyl-[acyl-carrier protein] + H2O in the cytosol. Crotonoyl-[Acyl-Carrier-Protein] Hydratase (EC 4.2.1.58), encoded by aap:NT05HA_1550 or aap:NT05HA_0871.
- NAD + Butyryl-ACP <=> NADH + 2 H+ + But-2-enoyl-[acyl-carrier protein] in the cytosol. 2enoyl-acp reductase (c4:0) (EC 1.3.1.9, 2.3.1.86), encoded by aaz:ADJ80_06470.
- NADPH + 2 H+ + But-2-enoyl-[acyl-carrier protein] <=> NADP + Butyryl-ACP in the cytosol. Enoyl-[Acyl-Carrier-Protein] Reductase (Nadph) (N-C4:0) (EC 1.3.1.10), encoded by aaz:ADJ80_06470.
- D-3-Hydroxydodecanoyl-[acp] <=> (2E)-Dodecenoyl-[acp] + H2O in the cytosol. Fatty-Acid Synthase (EC 2.3.1.85, 2.3.1.86, 4.2.1.58), encoded by aap:NT05HA_1550 or aap:NT05HA_0871.
- NAD + Dodecanoyl-ACP <=> NADH + 2 H+ + (2E)-Dodecenoyl-[acp] in the cytosol. Trans Dodec-2-Enoyl-[Acp] Reductase (EC 1.3.1.9, 2.3.1.86), encoded by aaz:ADJ80_06470.
- NADPH + 2 H+ + (2E)-Dodecenoyl-[acp] <=> NADP + Dodecanoyl-ACP in the cytosol. Enoyl-[Acyl-Carrier-Protein] Reductase (Nadph) (N-C12:0) (EC 1.3.1.10, 1.3.1.39, 2.3.1.85), encoded by aaz:ADJ80_06470.
- HMA <=> (2E)-Tetradecenoyl-[acp] + H2O in the cytosol. Fatty-Acid Synthase (EC 2.3.1.85, 2.3.1.86, 4.2.1.59), encoded by aap:NT05HA_1550 or aap:NT05HA_0871.
- NAD + Myristoyl-ACP <=> NADH + 2 H+ + (2E)-Tetradecenoyl-[acp] in the cytosol. C-acyltransferase(decarboxylating, oxoacyl- and enoyl-reducing) (EC 1.3.1.9, 2.3.1.86), encoded by aaz:ADJ80_06470.
- NADP + Myristoyl-ACP <=> NADPH + 2 H+ + (2E)-Tetradecenoyl-[acp] in the cytosol. C-acyltransferase(decarboxylating, oxoacyl- and enoyl-reducing and (EC 1.3.1.10, 2.3.1.85), encoded by aaz:ADJ80_06470.
- R-3-hydroxypalmitoyl-acyl-carrierprotein- + 2 H+ <=> (2E)-Hexadecenoyl-[acp] + H2O in the cytosol. Fatty-Acid Synthase (EC 2.3.1.85, 2.3.1.86, 4.2.1.61), encoded by aap:NT05HA_1550 or aap:NT05HA_0871.
- NADPH + H+ + (2E)-Hexadecenoyl-[acp] <=> NADP + hexadecanoyl-acp in the cytosol. Hexadecanoyl-[Acyl-Carrier Protein:Malonyl-Coa (EC 1.3.1.10, 2.3.1.85), encoded by aaz:ADJ80_06470.
- NAD + hexadecanoyl-acp <=> NADH + H+ + (2E)-Hexadecenoyl-[acp] in the cytosol. 2enoyl-acp reductase (c16:0) (EC 1.3.1.9, 2.3.1.86), encoded by aaz:ADJ80_06470.
- H2CO3 + ATP + Acetyl-CoA => ADP + Phosphate + H+ + Malonyl-CoA in the cytosol. ACCOACr (EC 6.4.1.2), encoded by aap:NT05HA_0460 or aaz:ADJ80_07865 or aap:NT05HA_0095 or aaz:ADJ80_05015.

Genes: pku:AUO94_10315, aaz:ADJ80_04880, bgm:CAL15_20670, aap:NT05HA_1058, aap:NT05HA_1550, aap:NT05HA_0871, aap:NT05HA_0460, aaz:ADJ80_07865, aap:NT05HA_0095, aaz:ADJ80_05015, aaz:ADJ80_00220, aaz:ADJ80_01325, aaz:ADJ80_00215, aaz:ADJ80_01450, aaz:ADJ80_01330, mali:EYF70_05635, aok:A3BBH6_12050, aseg:NCTC10977_01030, aaz:ADJ80_01315, deu:DBW_1780, aaz:ADJ80_06470